Pathway: Other types of O-glycan biosynthesis - Columba livia (rock pigeon)
KEGG pathway clv00514
Organism: Columba livia (rock pigeon) (Eukaryotes > Animals > Birds > other Neoaves)
Projected from a reference pathway through KEGG orthologs, so not all of it need apply to this organism.
Class: Metabolism > Glycan biosynthesis and metabolism

## Reactions
* UDP-alpha-D-galactose + Procollagen 5-hydroxy-L-lysine <=> UDP + 5-(D-Galactosyloxy)-L-lysine-procollagen (R03380, EC 2.4.1.50). Catalysed by collagen beta-1,O-galactosyltransferase: COLGALT1 (102091883), COLGALT2 (102093133).
* UDP-N-acetyl-D-galactosamine + [Protein]-L-serine <=> UDP + Tn antigen (R05907, EC 2.4.1.41). Catalysed by polypeptide N-acetylgalactosaminyltransferase: GALNT12 (102084018), GALNT18 (102086021), GALNT15 (102086038), GALNT16 (102087152), GALNT10 (102088731), GALNT7 (102089133), GALNTL6 (102089321), GALNT13 (102089724), GALNT5 (102090449), GALNT1 (102091258), GALNT17 (102091331), GALNT2 (102091447), GALNT3 (102092878), GALNT9 (102093174), GALNT8 (102093379), GALNT14 (102093603), GALNT6 (102093955), GALNT4 (102094735), GALNT11 (102098139).
* UDP-D-galactose + Tn antigen <=> UDP + Thomsen-Friedenreich antigen (R05908, EC 2.4.1.122). Catalysed by glycoprotein-N-acetylgalactosamine 3-beta-galactosyltransferase: C1GALT1 (102088254); C1GALT1-specific chaperone 1: C1GALT1C1 (102088872).
* Dolichyl phosphate D-mannose + [Protein]-L-serine <=> Dolichyl phosphate + G13027 (R07620, EC 2.4.1.109). Catalysed by dolichyl-phosphate-mannose-protein mannosyltransferase: POMT2 (102089813), POMT1 (102092682).
* UDP-D-xylose + G13051 <=> UDP + G03532 (R09290, EC 2.4.2.42). Catalysed by UDP-D-xylose:beta-D-glucoside alpha-1,3-D-xylosyltransferase: GXYLT1 (102091906), GXYLT2 (102092274).
* GDP-L-fucose + [Protein]-L-serine <=> GDP + G13052 (R09295, EC 2.4.1.221). Catalysed by peptide-O-fucosyltransferase: POFUT2 (102089223), POFUT1 (102092521).
* UDP-N-acetyl-D-glucosamine + G13052 <=> UDP + G13053 (R09296, EC 2.4.1.222). Catalysed by fringe: LFNG (102084027), MFNG (102092690), RFNG (102094918).
* CMP-N-acetylneuraminate + G13054 <=> CMP + G05914 (R09297, EC 2.4.3.6). Catalysed by N-acetyllactosaminide alpha-2,3-sialyltransferase (sialyltransferase 6): ST3GAL3 (102089431).
* CMP-N-acetylneuraminate + G13054 <=> CMP + G10982 (R09298, EC 2.4.3.1). Catalysed by beta-galactoside alpha-2,6-sialyltransferase (sialyltransferase 1): ST6GAL1 (102097093); beta-galactoside alpha-2,6-sialyltransferase (sialyltransferase 2): ST6GAL2 (102087342).
* UDP-D-galactose + G13053 <=> UDP + G13054 (R09299, EC 2.4.1.-). Catalysed by beta-1,4-galactosyltransferase 1: B4GALT1 (102088289); beta-1,4-galactosyltransferase 2: B4GALT2 (102088677); beta-1,4-galactosyltransferase 3: 102093948, B4GALT3 (102094059).
* UDP-N-acetyl-D-glucosamine + [Protein]-L-serine <=> UDP + G12573 (R09304, EC 2.4.1.255). Catalysed by protein O-GlcNAc transferase: OGT (102092523); EGF domain-specific O-GlcNAc transferase: EOGT (102092951).
* UDP-D-glucose + [Protein]-L-serine <=> UDP + G13051 (R09315, EC 2.4.1.376). Catalysed by EGF-domain serine glucosyl/xylosyltransferase: POGLUT1 (102092788).
* UDP-D-glucose + G13052 <=> UDP + G10981 (R09316, EC 2.4.1.-). Catalysed by UDP-glucose:O-linked fucose beta-1,3-glucosyltransferase: B3GLCT (102091979).
* UDP-D-xylose + G03532 <=> UDP + G10913 (R12637, EC 2.4.2.62). Catalysed by xylosyl alpha-1,3-xylosyltransferase: XXYLT1 (102093152).
